# Cell wall organisation > cellulose > cellulose synthase complex (CSC) > CSC trafficking > regulatory protein (SHOU4)

Organism: Arabidopsis thaliana
Source: MapMan bin assignment (MapMan store resource 532)

Genes assigned to this bin (2):
- AT1G16860 (Ubiquitin-specific protease family C19-related protein)
- AT1G78880 (Ubiquitin-specific protease family C19-related protein)

Identifier: 21.1.1.3.1
Parent bin: Cell wall organisation > cellulose > cellulose synthase complex (CSC) > CSC trafficking
